Spermidine biosynthesis in Thermaerobacillus caldiproteolyticus

Class: Amine and polyamine biosynthesis. Proteins placed by automatic annotation (unreviewed entries).

Sub-pathway: spermidine from putrescine
Step 1 of 1: spermidine synthase (EC 2.5.1.16). Genes: speE (HNR31_002604, A0A7V9Z849), speE (HNR31_001203, A0A7W0BXX1)
  S-adenosyl 3-(methylsulfanyl)propylamine + putrescine = S-methyl-5'-thioadenosine + spermidine + H(+) [RHEA:12721]
